Glycosphingolipid biosynthesis - ganglio series - Sclerotinia sclerotiorum
KEGG pathway ssl00604
Organism: Sclerotinia sclerotiorum (Eukaryotes > Fungi > Ascomycetes > Leotiomycetes)
Genes are placed on KEGG's reference pathway by orthology. The organism may not use every step.
Class: Metabolism > Glycan biosynthesis and metabolism

[Reactions]
  GM2 => GM3. GM2 + H2O <=> GM3 + N-Acetyl-D-galactosamine (R06004, EC 3.2.1.52). Catalysed by hexosaminidase: SS1G_10038.

[Other genes on the map]
  SS1G_09395: hypothetical protein [K03372; EC 2.3.1.-]
